Isoleucine, leucine, valine biosynthesis in Alysiella filiformis DSM 16848

Genome GCF_020162295.1 (Betaproteobacteria); 11 of 11 orthologous groups present.

- IlvA, Threonine deaminase (COG1171; EC 4.3.1.19): JF568_RS01400 (WP_097114388.1, 511 aa)
  L-threonine = 2-oxobutanoate + NH4(+)
- IlvB, Acetolactate synthase large subunit (COG0028; EC 2.2.1.6): JF568_RS11575 (WP_097113286.1, 594 aa)
  2 pyruvate + H(+) = (2S)-2-acetolactate + CO2
- IlvH, Acetolactate synthase small subunit (COG0440; EC 2.2.1.6): JF568_RS11580 (WP_097113208.1, 163 aa)
  2 pyruvate + H(+) = (2S)-2-acetolactate + CO2
- IlvC, Ketol-acid reductoisomerase (COG0059; EC 1.1.1.86): JF568_RS02075 (WP_097113547.1, 337 aa)
  (1) (2R)-2,3-dihydroxy-3-methylbutanoate + NADP(+) = (2S)-2-acetolactate + NADPH + H(+). (2) (2R,3R)-2,3-dihydroxy-3-methylpentanoate + NADP(+) = (S)-2-ethyl-2-hydroxy-3-oxobutanoate + NADPH + H(+)
- IlvD, Dihydroxyacid dehydratase (COG0129; EC 4.2.1.9): JF568_RS02425 (WP_097113608.1, 619 aa), JF568_RS05345 (WP_097114429.1, 609 aa)
  (2R)-2,3-dihydroxy-3-methylbutanoate = 3-methyl-2-oxobutanoate + H2O
- LeuA, Isopropylmalate synthase (COG0119; EC 2.3.3.13): JF568_RS11140 (WP_097114561.1, 594 aa)
  3-methyl-2-oxobutanoate + acetyl-CoA + H2O = (2S)-2-isopropylmalate + CoA + H(+)
- LeuC, 3-isopropylmalate dehydratase large subunit (COG0065; EC 4.2.1.33): JF568_RS02720 (WP_097113659.1, 469 aa)
  (2R,3S)-3-isopropylmalate = (2S)-2-isopropylmalate
- LeuD, 3-isopropylmalate dehydratase small subunit (COG0066; EC 4.2.1.33): JF568_RS02695 (WP_097113654.1, 212 aa)
  (2R,3S)-3-isopropylmalate = (2S)-2-isopropylmalate
- IlvE, Branched-chain amino acid aminotransferase (COG0115; EC 2.6.1.42): JF568_RS01030 (WP_097114309.1, 314 aa), JF568_RS03835 (WP_097114959.1, 585 aa)
  L-leucine + 2-oxoglutarate = 4-methyl-2-oxopentanoate + L-glutamate
- AspB, Alanine aminotransferase (COG0436; EC 2.6.1.2): JF568_RS01380 (WP_097114370.1, 398 aa)
  L-alanine + 2-oxoglutarate = pyruvate + L-glutamate
- TyrB, Aromatic amino acid transferase (COG1448; EC 2.6.1.57): JF568_RS02200 (WP_097113569.1, 396 aa), JF568_RS11740 (WP_097113280.1, 397 aa)
  an aromatic L-alpha-amino acid + 2-oxoglutarate = an aromatic oxo-acid + L-glutamate
